Pathway: Monobactam biosynthesis - Flavobacterium gilvum
KEGG pathway fgl00261
Organism: Flavobacterium gilvum (Prokaryotes > Bacteria > Bacteroidota > Flavobacterium)
Derived from the reference map by orthology, which does not show that the pathway is active here.
Class: Metabolism > Biosynthesis of other secondary metabolites

Reactions
L-Aspartate => 4-Phospho-L-aspartate. ATP + L-Aspartate <=> ADP + 4-Phospho-L-aspartate (R00480, EC 2.7.2.4). Catalysed by aspartate kinase: EM308_05870; bifunctional aspartokinase / homoserine dehydrogenase 1: EM308_01840, EM308_14795.
Sulfate => Adenylyl sulfate. ATP + Sulfate <=> Diphosphate + Adenylyl sulfate (R00529, EC 2.7.7.4). Catalysed by sulfate adenylyltransferase subunit 1: EM308_01800; sulfate adenylyltransferase subunit 2: EM308_01805.
Pyruvate + L-Aspartate 4-semialdehyde => (2S,4S)-4-Hydroxy-2,3,4,5-tetrahydrodipicolinate. L-Aspartate 4-semialdehyde + Pyruvate <=> (2S,4S)-4-Hydroxy-2,3,4,5-tetrahydrodipicolinate + H2O (R10147, EC 4.3.3.7). Catalysed by 4-hydroxy-tetrahydrodipicolinate synthase: EM308_07650, EM308_14970.
(2S,4S)-4-Hydroxy-2,3,4,5-tetrahydrodipicolinate => 2,3,4,5-Tetrahydrodipicolinate. 2,3,4,5-Tetrahydrodipicolinate + NAD+ + H2O <=> (2S,4S)-4-Hydroxy-2,3,4,5-tetrahydrodipicolinate + NADH + H+ (R04198, EC 1.17.1.8). Catalysed by 4-hydroxy-tetrahydrodipicolinate reductase: EM308_00055.
(2S,4S)-4-Hydroxy-2,3,4,5-tetrahydrodipicolinate => 2,3,4,5-Tetrahydrodipicolinate. 2,3,4,5-Tetrahydrodipicolinate + NADP+ + H2O <=> (2S,4S)-4-Hydroxy-2,3,4,5-tetrahydrodipicolinate + NADPH + H+ (R04199, EC 1.17.1.8). Catalysed by 4-hydroxy-tetrahydrodipicolinate reductase: EM308_00055.

Other genes on the map
EM308_02790: aspartate-semialdehyde dehydrogenase [K00133; EC 1.2.1.11]
